Pathway: Circadian rhythm - Camelus dromedarius (Arabian camel)
KEGG pathway cdk04710
Organism: Camelus dromedarius (Arabian camel) (Eukaryotes > Animals > Mammals > Artiodactyla)
Derived from the reference map by orthology, which does not show that the pathway is active here.
Class: Organismal Systems > Environmental adaptation

Circadian rhythm is an internal biological clock, which enables to sustain an approximately 24-hour rhythm in the absence of environmental cues. In mammals, the circadian clock mechanism consists of cell-autonomous transcription-translation feedback loops that drive rhythmic, 24-hour expression patterns of core clock components. The first negative feedback loop is a rhythmic transcription of period genes (PER1, PER2, and PER3) and chryptochrome genes (CRY1 and CRY2). PER and CRY proteins form a heterodimer, which acts on the CLOCK/BMAL1 heterodimer to repress its own transcription. PER and CRY proteins are phosphorylated by casein kinase epsilon (CKIepsilon), which leads to degradation and restarting of the cycle. The second loop is a positive feedback loop driven by the CLOCK/BMAL1 heterodimer, which initiates transcription of target genes containing E-box cis-regulatory enhancer sequences.

## Interactions and regulation (reference wiring, genes placed by orthology)
- Key: -> activation, -| inhibition, => induced expression, =| repressed expression, --- binding, -+- dissociation, ..> indirect effect, -/- lost interaction, ... state change.
- RORA/RORB/RORC is linked to NFIL3, BMAL1 and CRY1/CRY2 (relation type not given)
- CREB1 is linked to PER1/PER2/PER3 (relation type not given)
- NR1D1/NR1D2 is linked to NFIL3, BMAL1 and CRY1/CRY2 (relation type not given)
- NFIL3 is linked to RORA/RORB/RORC, NR1D1/NR1D2 and PER1/PER2/PER3 (relation type not given)
- BHLHE40/BHLHE41 is linked to BMAL1 (relation type not given)
- DBP is linked to RORA/RORB/RORC, NR1D1/NR1D2 and PER1/PER2/PER3 (relation type not given)
- The complex of CRY1/CRY2 + PER2 + CSNK1D/CSNK1E is linked to the complex of BMAL1 + CLOCK/NPAS2 (relation type not given)
- The complex of BMAL1 + CLOCK/NPAS2 is linked to CRY1/CRY2, PER1/PER2/PER3, BHLHE40/BHLHE41, DBP and NR1D1/NR1D2 (relation type not given)
- CSNK1D/CSNK1E is linked to PER1/PER2/PER3 (relation type not given)
- The complex of RBX1/CUL1/SKP1 + BTRC/FBXW11 is linked to PER1/PER2/PER3 (relation type not given)
- The complex of RBX1/CUL1/SKP1 + FBXL21P is linked to CRY1/CRY2 (relation type not given)
- FBXL21P is linked to FBXL3 (relation type not given)
- The complex of RBX1/CUL1/SKP1 + FBXL3 is linked to CRY1/CRY2 (relation type not given)
- PRKAA2 group (PRKAA2, PRKAA1, PRKAB2, PRKAB1, PRKAG3, PRKAG2, PRKAG1) is linked to CRY1/CRY2 (relation type not given)

## Genes
- CLOCK (105091544): circadian locomoter output cycles protein kaput isoform X1 [K02223; EC 2.3.1.48]
- CRY1 (105102975): cryptochrome [K02295]
- CRY2 (105106849): cryptochrome [K02295]
- BMAL1 (105086694): aryl hydrocarbon receptor nuclear translocator-like protein 1 isoform X1 [K02296]
- PER2 (105105762): period circadian protein homolog 2 isoform X1 [K02633]
- SKP1 (105090262): S-phase kinase-associated protein 1 [K03094]
- CUL1 (105085195): cullin-1 [K03347]
- BTRC (105084335): F-box/WD repeat-containing protein 1A isoform X1 [K03362]
- FBXW11 (105089376): F-box/WD repeat-containing protein 11 isoform X1 [K03362]
- NR1D1 (105099029): nuclear receptor subfamily 1 group D member 1 [K03728]
- BHLHE40 (105093154): class E basic helix-loop-helix protein 40 [K03729]
- BHLHE41 (105100069): LOW QUALITY PROTEIN: class E basic helix-loop-helix protein 41 [K03730]
- RBX1 (105091911): E3 ubiquitin-protein ligase RBX1 [K03868; EC 2.3.2.32]
- CREB1 (105093562): cyclic AMP-responsive element-binding protein 1 isoform X2 [K05870]
- PRKAA2 (105092817): 5'-AMP-activated protein kinase catalytic subunit alpha-2 [K07198; EC 2.7.11.31]
- PRKAA1 (105106940): 5'-AMP-activated protein kinase catalytic subunit alpha-1 isoform X1 [K07198; EC 2.7.11.31]
- PRKAB2 (105089467): 5'-AMP-activated protein kinase subunit beta-2 isoform X1 [K07199]
- PRKAB1 (105104898): 5'-AMP-activated protein kinase subunit beta-1 isoform X1 [K07199]
- PRKAG3 (105096091): LOW QUALITY PROTEIN: 5'-AMP-activated protein kinase subunit gamma-3 [K07200]
- PRKAG2 (105098685): 5'-AMP-activated protein kinase subunit gamma-2 isoform X1 [K07200]
- PRKAG1 (105103784): 5'-AMP-activated protein kinase subunit gamma-1 isoform X2 [K07200]
- NR1D2 (105095622): nuclear receptor subfamily 1 group D member 2 isoform X1 [K08531]
- RORA (105095825): nuclear receptor ROR-alpha isoform X1 [K08532]
- RORB (105106288): nuclear receptor ROR-beta [K08533]
- RORC (105103230): nuclear receptor ROR-gamma isoform X7 [K08534]
- CSNK1D (105102221): casein kinase I isoform X1 [K08959; EC 2.7.11.1]
- CSNK1E (105091951): casein kinase I isoform X1 [K08960; EC 2.7.11.1]
- NPAS2 (105099118): neuronal PAS domain-containing protein 2 isoform X1 [K09026]
- DBP (105102907): D site-binding protein [K09056]
- NFIL3 (105093600): nuclear factor interleukin-3-regulated protein [K09059]
- FBXL3 (105103147): F-box/LRR-repeat protein 3 isoform X1 [K10269]
- FBXL21P (105090450): F-box/LRR-repeat protein 21 isoform X2 [K10287]
- PER1 (105102995): period circadian protein homolog 1 isoform X1 [K21944]
- PER3 (105107088): LOW QUALITY PROTEIN: period circadian protein homolog 3 [K21945]
